AGORA2 Acinetobacter pittii WC 136: Aminosugar metabolism
Organism: Acinetobacter pittii WC 136
7 reactions and 6 genes.

1. Glutamine-Fructose-6-Phosphate Transaminase (GF6PTA), EC 2.6.1.16
   D-Fructose 6-phosphate + L-glutamine => D-Glucosamine 6-phosphate + L-glutamate  (cytosol)
   Genes: 903916.3.2701.peg

2. UDP-N-Acetylglucosamine Diphosphorylase (UAGDP), EC 2.7.7.23
   N-Acetyl-D-glucosamine 1-phosphate + H+ + UTP => Diphosphate + UDP-N-acetyl-alpha-D-glucosamine(2-)  (cytosol)
   Genes: 903916.3.2702_5_4.peg

3. UDP-N-acetylglucosamine 2-epimerase (UAG2E), EC 5.1.3.14
   UDP-N-acetyl-alpha-D-glucosamine(2-) <=> UDP-N-acetyl-D-mannosamine  (cytosol)
   Genes: Acinetobacter_pittii_WC_136__.RAST.CDS.2537

4. UDP-N-acetyl-D-glucosamine 2-epimerase (Hydrolysis) (UAG2EMA), EC 3.2.1.183, 5.1.3.14, 5.1.3.7
   H2O + UDP-N-acetyl-alpha-D-glucosamine(2-) <=> N-acetyl-D-mannosamine + H+ + UDP  (cytosol)
   Genes: Acinetobacter_pittii_WC_136__.RAST.CDS.2537

5. UDP-N-Acetylglucosamine 4-Epimerase (UAG4E), EC 5.1.3.7
   UDP-N-acetyl-alpha-D-glucosamine(2-) <=> UDP-N-acetyl-D-galactosamine(2-)  (cytosol)
   Genes: Acinetobacter_pittii_WC_136__.RAST.CDS.1088

6. UDP-N-acetylglucosamine acyltransferase (UAGAAT), EC 2.3.1.129
   (R)-3-Hydroxytetradecanoyl-[acyl-carrier protein] + UDP-N-acetyl-alpha-D-glucosamine(2-) <=> acyl carrier protein + UDP-3-O-(3-hydroxytetradecanoyl)-N-acetylglucosamine  (cytosol)
   Genes: Acinetobacter_pittii_WC_136__.RAST.CDS.1117

7. UDP-N-acetylglucosamine 1-carboxyvinyltransferase (EC 2.5.1.7) (UAGCVT_r)
   Phosphoenolpyruvate + UDP-N-acetyl-alpha-D-glucosamine(2-) <=> phosphate + UDP-N-acetyl-3-O-(1-carboxyvinyl)-D-glucosamine  (cytosol)
   Genes: Acinetobacter_pittii_WC_136__.RAST.CDS.967